IGKV1D-8: predicted functional interactions
Reactome functional interaction network. Organism: Homo sapiens.

IGKV1D-8 has a predicted functional interaction (classifier score) with CD79A (0.95), FCRL2 (0.94), FCRL5 (0.97), IGHA1 (0.98), IGHA2 (0.98), IGHG1 (0.98), IGHG2 (0.98), IGHG3 (0.98), IGHG4 (0.95), IGHJ1 (0.89), IGHM (0.93), IGHV1-18 (1.00), IGHV1-2 (0.99), IGHV1-24 (1.00), IGHV1-3 (0.95), IGHV1-45 (0.95), IGHV1-46 (1.00), IGHV1-58 (0.98), IGHV1-69 (0.99), IGHV1-69D (0.98), IGHV2-26 (0.98), IGHV2-5 (0.99), IGHV2-70 (0.98), IGHV3-11 (0.99), IGHV3-13 (0.98), IGHV3-15 (1.00), IGHV3-20 (0.98), IGHV3-21 (1.00), IGHV3-23 (1.00), IGHV3-30 (1.00), IGHV3-33 (1.00), IGHV3-43 (0.98), IGHV3-48 (1.00), IGHV3-49 (1.00), IGHV3-53 (1.00), IGHV3-64 (0.97), IGHV3-66 (0.99), IGHV3-7 (0.99), IGHV3-72 (0.98), IGHV3-73 (0.98), IGHV3-74 (0.99), IGHV4-28 (1.00), IGHV4-31 (0.99), IGHV4-34 (1.00), IGHV4-39 (1.00), IGHV4-4 (0.98), IGHV4-59 (1.00), IGHV4-61 (1.00), IGHV5-51 (1.00), IGHV6-1 (0.99), IGKC (0.98), IGKV1-12 (0.99), IGKV1-13 (0.94), IGKV1-16 (1.00), IGKV1-17 (1.00), IGKV1-27 (1.00), IGKV1-33 (0.99), IGKV1-39 (0.99), IGKV1-5 (0.99), IGKV1-6 (0.99), IGKV1-8 (0.99), IGKV1-9 (0.98), IGKV1D-12 (0.99), IGKV1D-13 (0.92), IGKV1D-16 (0.98), IGKV1D-17 (0.95), IGKV1D-33 (0.98), IGKV1D-39 (0.98), IGKV1D-43 (0.96), IGKV2-24 (0.99), IGKV2-28 (0.98), IGKV2-30 (0.98), IGKV2D-28 (0.95), IGKV2D-29 (0.96), IGKV2D-30 (0.91), IGKV2D-40 (0.97), IGKV3-11 (0.99), IGKV3-15 (0.99), IGKV3-20 (0.98), IGKV3D-11 (1.00), IGKV3D-15 (1.00), IGKV3D-20 (0.98), IGKV3D-7 (0.91), IGKV4-1 (0.99), IGKV5-2 (0.95), IGKV6-21 (0.96), IGKV6D-21 (0.90), IGLC1 (0.88), IGLC2 (1.00), IGLC3 (0.98), IGLC6 (0.99), IGLC7 (0.96), IGLJ1 (0.90), IGLV1-36 (0.99), IGLV1-40 (1.00), IGLV1-44 (1.00), IGLV1-47 (1.00), IGLV1-51 (1.00), IGLV10-54 (0.92), IGLV2-11 (1.00), IGLV2-14 (1.00), IGLV2-18 (0.97), IGLV2-23 (1.00), IGLV2-8 (1.00), IGLV3-1 (1.00), IGLV3-10 (0.98), IGLV3-12 (0.95), IGLV3-16 (0.98), IGLV3-19 (1.00), IGLV3-21 (1.00), IGLV3-25 (0.99), IGLV3-27 (0.96), IGLV3-9 (0.98), IGLV4-3 (0.91), IGLV4-60 (0.92), IGLV4-69 (0.99), IGLV5-45 (0.96), IGLV6-57 (0.99), IGLV7-43 (0.99), IGLV7-46 (0.99), IGLV8-61 (0.96), IGLV9-49 (0.95), JCHAIN (0.96), TNFRSF17 (0.90).